DNA replication in Limosilactobacillus frumenti DSM 13145

Class: Genetic information processing. Proteins placed by automatic annotation (unreviewed entries).

Member: ribonucleoside-diphosphate reductase (EC 1.17.4.1). Genes: FD27_GL000069 (A0A0R1P795), FD27_GL000068 (A0A0R1P7K4)
  a 2'-deoxyribonucleoside 5'-diphosphate + [thioredoxin]-disulfide + H2O = a ribonucleoside 5'-diphosphate + [thioredoxin]-dithiol [RHEA:23252]
